# LOC103340980 targets

Organism: Prunus mume
Source: PlantRegMap
Method: promoter motif matches that lie in conserved elements or pass the FunTFBS conservation filter

Targets with a functional binding site (FunTFBS) (8):
LOC103322469, LOC103325851, LOC103327289, LOC103329332, LOC103332317, LOC103333558, LOC103335985, LOC103342489

Targets with a motif in a conserved element (60):
LOC103318716, LOC103319408, LOC103319528, LOC103319958, LOC103320013, LOC103320478, LOC103320729, LOC103321409, LOC103321755, LOC103322177, LOC103322475, LOC103322926, LOC103323035, LOC103323981, LOC103324581, LOC103325133, LOC103325697, LOC103325774, LOC103325843, LOC103326107, LOC103326183, LOC103326624, LOC103327194, LOC103328225, LOC103328233,
LOC103328534, LOC103330116, LOC103330722, LOC103332827, LOC103333108, LOC103334368, LOC103334447, LOC103335283, LOC103335540, LOC103335855, LOC103336479, LOC103336878, LOC103337411, LOC103338238, LOC103339277, LOC103339723, LOC103339991, LOC103340157, LOC103340502, LOC103340948, LOC103341054, LOC103341055, LOC103341443, LOC103342485, LOC103343942,
LOC103343960, LOC103344536, LOC103344584, LOC107880384, LOC107880512, LOC107880681, LOC107881444, LOC107881728, LOC107881906, psbT

Product: protein tesmin/TSO1-like CXC 5
